Valine, leucine and isoleucine biosynthesis - Nocardiopsis sp. LDBS0036
KEGG pathway nocb00290
Organism: Nocardiopsis sp. LDBS0036 (Prokaryotes > Bacteria > Actinomycetota > Nocardiopsis)
Genes are placed on KEGG's reference pathway by orthology. The organism may not use every step.
Only part of this genome's gene assignments is listed here.
Class: Metabolism > Amino acid metabolism

## Valine/isoleucine biosynthesis, pyruvate => valine / 2-oxobutanoate => isoleucine (module M00019, complete in this genome)
1) Pyruvate => (S)-2-Acetolactate. (S)-2-Acetolactate + CO2 <=> 2 Pyruvate (R00226, EC 2.2.1.6). Catalysed by acetolactate synthase I/II/III large subunit: UIS43_22405, UIS43_26325; acetolactate synthase I/III small subunit: ilvN (UIS43_22410).
2) (S)-2-Acetolactate <=> 3-Hydroxy-3-methyl-2-oxobutanoic acid (R05071, EC 1.1.1.86). Catalysed by ketol-acid reductoisomerase: ilvC (UIS43_22415).
3) 3-Hydroxy-3-methyl-2-oxobutanoic acid <=> (R)-2,3-Dihydroxy-3-methylbutanoate. (R)-2,3-Dihydroxy-3-methylbutanoate + NADP+ <=> 3-Hydroxy-3-methyl-2-oxobutanoic acid + NADPH + H+ (R04440, EC 1.1.1.86). Catalysed by ketol-acid reductoisomerase: ilvC.
Alternative to steps 2-3: (S)-2-Acetolactate => (R)-2,3-Dihydroxy-3-methylbutanoate. (R)-2,3-Dihydroxy-3-methylbutanoate + NADP+ <=> (S)-2-Acetolactate + NADPH + H+ (R04439, EC 1.1.1.86). Catalysed by ketol-acid reductoisomerase: ilvC.
4) (R)-2,3-Dihydroxy-3-methylbutanoate => 3-Methyl-2-oxobutanoic acid. (R)-2,3-Dihydroxy-3-methylbutanoate <=> 3-Methyl-2-oxobutanoic acid + H2O (R04441, EC 4.2.1.9). Catalysed by dihydroxy-acid dehydratase: ilvD (UIS43_10760).
5) 3-Methyl-2-oxobutanoic acid => L-Valine. L-Valine + 2-Oxoglutarate <=> 3-Methyl-2-oxobutanoic acid + L-Glutamate (R01214, EC 2.6.1.42). Catalysed by branched-chain amino acid aminotransferase: UIS43_09980, UIS43_22430.
6) New starting compound: 2-Oxobutanoate => (S)-2-Aceto-2-hydroxybutanoate. Pyruvate + 2-Oxobutanoate <=> (S)-2-Aceto-2-hydroxybutanoate + CO2 (R08648, EC 2.2.1.6). Catalysed by acetolactate synthase I/II/III large subunit: UIS43_22405, UIS43_26325; acetolactate synthase I/III small subunit: ilvN.
7) (S)-2-Aceto-2-hydroxybutanoate <=> (R)-3-Hydroxy-3-methyl-2-oxopentanoate (R05069, EC 1.1.1.86). Catalysed by ketol-acid reductoisomerase: ilvC.
8) (R)-3-Hydroxy-3-methyl-2-oxopentanoate <=> (R)-2,3-Dihydroxy-3-methylpentanoate. (R)-2,3-Dihydroxy-3-methylpentanoate + NADP+ <=> (R)-3-Hydroxy-3-methyl-2-oxopentanoate + NADPH + H+ (R05068, EC 1.1.1.86). Catalysed by ketol-acid reductoisomerase: ilvC.
9) (R)-2,3-Dihydroxy-3-methylpentanoate => (S)-3-Methyl-2-oxopentanoic acid. (R)-2,3-Dihydroxy-3-methylpentanoate <=> (S)-3-Methyl-2-oxopentanoic acid + H2O (R05070, EC 4.2.1.9). Catalysed by dihydroxy-acid dehydratase: ilvD.
10) (S)-3-Methyl-2-oxopentanoic acid => L-Isoleucine. L-Isoleucine + 2-Oxoglutarate <=> (S)-3-Methyl-2-oxopentanoic acid + L-Glutamate (R02199, EC 2.6.1.42). Catalysed by branched-chain amino acid aminotransferase: UIS43_09980, UIS43_22430.

## Leucine biosynthesis, 2-oxoisovalerate => 2-oxoisocaproate (module M00432, complete in this genome)
1) 3-Methyl-2-oxobutanoic acid + Acetyl-CoA => alpha-Isopropylmalate. alpha-Isopropylmalate + CoA <=> Acetyl-CoA + 3-Methyl-2-oxobutanoic acid + H2O (R01213, EC 2.3.3.13). Catalysed by 2-isopropylmalate synthase: cimA (UIS43_22435), leuA (UIS43_25355).
2) alpha-Isopropylmalate <=> (2R,3S)-3-Isopropylmalate. alpha-Isopropylmalate <=> 2-Isopropylmaleate + H2O (R03968, EC 4.2.1.33). Catalysed by 3-isopropylmalate/(R)-2-methylmalate dehydratase large subunit: leuC (UIS43_22490); 3-isopropylmalate/(R)-2-methylmalate dehydratase small subunit: leuD (UIS43_22495). Then: (2R,3S)-3-Isopropylmalate <=> 2-Isopropylmaleate + H2O (R04001, EC 4.2.1.33). Catalysed by 3-isopropylmalate/(R)-2-methylmalate dehydratase large subunit: leuC; 3-isopropylmalate/(R)-2-methylmalate dehydratase small subunit: leuD.
3) (2R,3S)-3-Isopropylmalate => 4-Methyl-2-oxopentanoate. (2R,3S)-3-Isopropylmalate + NAD+ <=> (2S)-2-Isopropyl-3-oxosuccinate + NADH + H+ (R04426, EC 1.1.1.85). Catalysed by 3-isopropylmalate dehydrogenase: UIS43_22425. Then: 4-Methyl-2-oxopentanoate + CO2 <=> (2S)-2-Isopropyl-3-oxosuccinate (R01652). Non-enzymatic.

## Isoleucine biosynthesis, pyruvate => 2-oxobutanoate (module M00535, partly present)
1) Pyruvate => (R)-2-Methylmalate. Reaction R07399.
2) (R)-2-Methylmalate => 2-Methylmaleate. (R)-2-Methylmalate <=> 2-Methylmaleate + H2O (R03896, EC 4.2.1.35). Catalysed by 3-isopropylmalate/(R)-2-methylmalate dehydratase large subunit: leuC; 3-isopropylmalate/(R)-2-methylmalate dehydratase small subunit: leuD.
3) 2-Methylmaleate => D-erythro-3-Methylmalate. 2-Methylmaleate + H2O <=> D-erythro-3-Methylmalate (R03898, EC 4.2.1.35). Catalysed by 3-isopropylmalate/(R)-2-methylmalate dehydratase large subunit: leuC; 3-isopropylmalate/(R)-2-methylmalate dehydratase small subunit: leuD.
4) D-erythro-3-Methylmalate => 2-Oxobutanoate. 2-Oxobutanoate + CO2 + NADH + H+ <=> D-erythro-3-Methylmalate + NAD+ (R00994, EC 1.1.1.85). Catalysed by 3-isopropylmalate dehydrogenase: UIS43_22425.

## Further reactions
L-Threonine => 2-Oxobutanoate. L-Threonine <=> 2-Oxobutanoate + Ammonia (R00996, EC 4.3.1.19). Catalysed by threonine dehydratase: UIS43_02950, UIS43_05810.
L-Leucine <=> 4-Methyl-2-oxopentanoate. L-Leucine + 2-Oxoglutarate <=> 4-Methyl-2-oxopentanoate + L-Glutamate (R01090, EC 2.6.1.42). Catalysed by branched-chain amino acid aminotransferase: UIS43_09980, UIS43_22430.

## Modules complete in this genome
Valine/isoleucine biosynthesis, pyruvate => valine / 2-oxobutanoate => isoleucine (M00019)
Isoleucine biosynthesis, threonine => 2-oxobutanoate => isoleucine (M00570)
Leucine biosynthesis, 2-oxoisovalerate => 2-oxoisocaproate (M00432)
